Pathway: Ribosome biogenesis in eukaryotes - Paenarthrobacter sp. GOM3
KEGG pathway pago03008
Organism: Paenarthrobacter sp. GOM3 (Prokaryotes > Bacteria > Actinomycetota > Paenarthrobacter)
Derived from the reference map by orthology, which does not show that the pathway is active here.
Class: Genetic Information Processing > Translation

Ribosomes are the cellular factories responsible for making proteins. In eukaryotes, ribosome biogenesis involves the production and correct assembly of four rRNAs and about 80 ribosomal proteins. It requires hundreds of factors not present in the mature particle. In the absence of these proteins, ribosome biogenesis is stalled and cell growth is terminated even under optimal growth conditions. The primary pre-rRNA transcript is assembled into the 90S pre-ribosome, which contains both 40S and 60S assembly factors. Within this complex, the pre-rRNA is cleaved. pre-60S ribosomes are subjected to several sequential processing steps in the nucleoplasm involving numerous assembly intermediates before it is exported to the cytoplasm and matured into the 60S ribosomal subunit. The pre-40S ribosome is matured to the small ribosomal subunit in the cytoplasm by cleavage.

Genes:
rnc (IRJ34_12410): (GenBank) ribonuclease III [K03685; EC 3.1.26.3]
orn (IRJ34_12080): (GenBank) oligoribonuclease [K13288; EC 3.1.-.-]
